# beta-Lactam resistance - Isorropodon fossajaponicum endosymbiont
KEGG pathway ifo01501
Organism: Isorropodon fossajaponicum endosymbiont (Prokaryotes > Bacteria > other Gammaproteobacteria > unclassified Gammaproteobacteria)
Derived from the reference map by orthology, which does not show that the pathway is active here.
Class: Human Diseases > Drug resistance: antimicrobial

The beta-lactam antibiotics are the most widely used group of antibiotics, which exert their effect by interfering with the structural crosslinking of peptidoglycans in bacterial cell walls. Over the past decades, a rapid increase in the number of beta-lactam-resistant clinical isolates is observed. Bacterial resistance to beta-lactam antibiotics can be achieved by any of the following strategies: producing inactivating enzymes called beta-lactamases, altering the beta-lactam targets of penicillin-binding proteins (PBPs), reducing transport of beta-lactams into the periplasmic space via changes in porins, and using the mechanisms for exclusion of beta-lactams by way of efflux pumps. Resistance may result from intrinsic properties of organisms, through gene mutations, and through plasmid- and transposon-specified genes.

## Interactions and regulation (reference wiring, genes placed by orthology)
- Key: -> activation, -| inhibition, => induced expression, =| repressed expression, --- binding, -+- dissociation, ..> indirect effect, -/- lost interaction, ... state change.
- beta-Lactam antibiotics -| mrdA; ftsI; the complex of CVFO_1113 [acrB] + CVFO_1114 [acrA] + CVFO_0298 [tolC]
- beta-Lactam antibiotics -> ampG (indirect effect)
- ampG -> magZ (indirect effect)

## Genes
- ampG (CVFO_1446): MFS transporter, PAT family, beta-lactamase induction signal transducer AmpG [K08218]
- magZ (CVFO_1445): beta-N-acetylhexosaminidase [K01207; EC 3.2.1.52]
- CVFO_1114: RND family efflux transporter MFP subunit [K03585]
- CVFO_1113: RND family efflux transporter inner membrane protein [K18138]
- CVFO_0298: conserved hypothetical protein [K12340]
- mrdA (CVFO_0143): penicillin-binding protein 2 [K05515; EC 3.4.16.4]
- ftsI (CVFO_0793): cell division protein FtsI [K03587; EC 3.4.16.4]
